Organism: Corynebacterium durum F0235. Proteins placed by automatic annotation (unreviewed entries).

Sub-pathway: 1-deoxy-D-xylulose 5-phosphate from D-glyceraldehyde 3-phosphate and pyruvate
Step 1 of 1: 1-deoxy-D-xylulose-5-phosphate synthase (EC 2.2.1.7). Genes: dxs (HMPREF9997_01328, L1MFS3)
  D-glyceraldehyde 3-phosphate + pyruvate + H(+) = 1-deoxy-D-xylulose 5-phosphate + CO2 [RHEA:12605]

Pathway: 1-deoxy-D-xylulose 5-phosphate biosynthesis (metabolic intermediate biosynthesis) in Corynebacterium durum F0235.
